Hexose metabolism in Gilliamella apicola

Class: Carbohydrate metabolism. Proteins placed by automatic annotation (unreviewed entries).

Member: aldose 1-epimerase (EC 5.1.3.3). Genes: galM (DKK70_12955, A0A2V4E1H1)
  alpha-D-glucose = beta-D-glucose [RHEA:10264]
